Organism: Roseateles saccharophilus. Proteins placed by automatic annotation (unreviewed entries).

Member: D-alanine--D-alanine ligase (EC 6.3.2.4). Genes: ddl (EV671_1005144, A0A4R3VEQ4)
  2 D-alanine + ATP = D-alanyl-D-alanine + ADP + phosphate + H(+) [RHEA:11224]
Member: UDP-N-acetylmuramate dehydrogenase (EC 1.3.1.98). Genes: murB (EV671_100882, A0A4R3V5R5)
  UDP-N-acetyl-alpha-D-muramate + NADP(+) = UDP-N-acetyl-3-O-(1-carboxyvinyl)-alpha-D-glucosamine + NADPH + H(+) [RHEA:12248]
Member: glutamate racemase (EC 5.1.1.3). Genes: murI (EV671_102575, A0A4R3UIZ4)
  L-glutamate = D-glutamate [RHEA:12813]
Member: UDP-N-acetylmuramoyl-L-alanine--D-glutamate ligase (EC 6.3.2.9). Genes: murD (EV671_1005149, A0A4R3VEK1)
  UDP-N-acetyl-alpha-D-muramoyl-L-alanine + D-glutamate + ATP = UDP-N-acetyl-alpha-D-muramoyl-L-alanyl-D-glutamate + ADP + phosphate + H(+) [RHEA:16429]
Member: UDP-N-acetylmuramate--L-alanine ligase (EC 6.3.2.8). Genes: murC (EV671_1005145, A0A4V2VSE4)
  UDP-N-acetyl-alpha-D-muramate + L-alanine + ATP = UDP-N-acetyl-alpha-D-muramoyl-L-alanine + ADP + phosphate + H(+) [RHEA:23372]
Member: UDP-N-acetylmuramoyl-L-alanyl-D-glutamate--2,6-diaminopimelate ligase (EC 6.3.2.13). Genes: murE (EV671_1005152, A0A4R3VA53)
  UDP-N-acetyl-alpha-D-muramoyl-L-alanyl-D-glutamate + meso-2,6-diaminopimelate + ATP = UDP-N-acetyl-alpha-D-muramoyl-L-alanyl-gamma-D-glutamyl-meso-2,6-diaminopimelate + ADP + phosphate + H(+) [RHEA:23676]
Member: peptidoglycan glycosyltransferase (EC 2.4.99.28). Genes: mrdB (EV671_102853, A0A4R3UHF4), EV671_102931 (A0A4R3UK74), mtgA (EV671_100946, A0A4R3V5D6), EV671_1007121 (A0A4R3VBJ7), ftsW (EV671_1005148, A0A4R3VDX0), EV671_100584 (A0A4R3VEJ7)
  [GlcNAc-(1->4)-Mur2Ac(oyl-L-Ala-gamma-D-Glu-L-Lys-D-Ala-D-Ala)](n)-di-trans,octa-cis-undecaprenyl diphosphate + beta-D-GlcNAc-(1->4)-Mur2Ac(oyl-L-Ala-gamma-D-Glu-L-Lys-D-Ala-D-Ala)-di-trans,octa-cis-undecaprenyl diphosphate = [GlcNAc-(1->4)-Mur2Ac(oyl-L-Ala-gamma-D-Glu-L-Lys-D-Ala-D-Ala)](n+1)-di-trans,octa-cis-undecaprenyl diphosphate + di-trans,octa-cis-undecaprenyl diphosphate + H(+) [RHEA:23708]
Member: UDP-N-acetylmuramoyl-tripeptide--D-alanyl-D-alanine ligase (EC 6.3.2.10). Genes: murF (EV671_1005151, A0A4R3VA61)
  D-alanyl-D-alanine + UDP-N-acetyl-alpha-D-muramoyl-L-alanyl-gamma-D-glutamyl-meso-2,6-diaminopimelate + ATP = UDP-N-acetyl-alpha-D-muramoyl-L-alanyl-gamma-D-glutamyl-meso-2,6-diaminopimeloyl-D-alanyl-D-alanine + ADP + phosphate + H(+) [RHEA:28374]
Member: phospho-N-acetylmuramoyl-pentapeptide-transferase (EC 2.7.8.13). Genes: mraY (EV671_1005150, A0A4R3VGW8)
  UDP-N-acetyl-alpha-D-muramoyl-L-alanyl-gamma-D-glutamyl-meso-2,6-diaminopimeloyl-D-alanyl-D-alanine + di-trans,octa-cis-undecaprenyl phosphate = di-trans,octa-cis-undecaprenyl diphospho-N-acetyl-alpha-D-muramoyl-L-alanyl-D-glutamyl-meso-2,6-diaminopimeloyl-D-alanyl-D-alanine + UMP [RHEA:28386]
Member: undecaprenyldiphospho-muramoylpentapeptide beta-N-acetylglucosaminyltransferase (EC 2.4.1.227). Genes: murG (EV671_1005146, A0A4R3VD84)
  di-trans,octa-cis-undecaprenyl diphospho-N-acetyl-alpha-D-muramoyl-L-alanyl-D-glutamyl-meso-2,6-diaminopimeloyl-D-alanyl-D-alanine + UDP-N-acetyl-alpha-D-glucosamine = di-trans,octa-cis-undecaprenyl diphospho-[N-acetyl-alpha-D-glucosaminyl-(1->4)]-N-acetyl-alpha-D-muramoyl-L-alanyl-D-glutamyl-meso-2,6-diaminopimeloyl-D-alanyl-D-alanine + UDP + H(+) [RHEA:31227]
Other members. Genes: EV671_10554 (A0A4R3U843), EV671_105126 (A0A4R3UBL8), mrdA (EV671_102852, A0A4R3ULY3), murJ (EV671_1008119, A0A4R3V9Y9), ftsI (EV671_1005153, A0A4R3VEM7)

Pathway: peptidoglycan biosynthesis (cell wall biogenesis) in Roseateles saccharophilus.
